Unassigned in Bifidobacterium ruminantium DSM 6489
Subsystem of AGORA2 Bifidobacterium ruminantium DSM 6489, a genome-scale metabolic model of Bifidobacterium ruminantium DSM 6489, version 2.01. It holds 3 reactions and 3 genes.

1. ATP:(R)-Glycerate 3-Phosphotransferase Ec:2.7.1.31
   ATP + D-glycerate => 3-Phospho-D-glycerate + ADP + H+  (cytosol)
   Genes: g.239970.CDS.82 or g.239970.CDS.575

2. Isocitrate:NADP+ Oxidoreductase (Decarboxylating) Ec:1.1.1.42
   Isocitrate + NADP+ <=> oxalatosuccinate(3-) + H+ + NADPH  (cytosol)
   Genes: g.239970.CDS.472

3. Oxalosuccinate:NADP+ Oxidoreductase (Decarboxylating) Ec:1.1.1.42
   oxalatosuccinate(3-) + H+ => 2-Oxoglutarate + CO2  (cytosol)
   Genes: g.239970.CDS.472

Genes: g.239970.CDS.472, g.239970.CDS.82, g.239970.CDS.575